# Phenylalanine, tyrosine and tryptophan biosynthesis - Candidatus Dehalogenimonas loeffleri
KEGG pathway dlf00400
Organism: Candidatus Dehalogenimonas loeffleri (Prokaryotes > Bacteria > Chloroflexota > Dehalogenimonas)
Genes are placed on KEGG's reference pathway by orthology. The organism may not use every step.
Only part of this genome's gene assignments is listed here.
Class: Metabolism > Amino acid metabolism

Shikimate pathway, phosphoenolpyruvate + erythrose-4P => chorismate (module M00022, complete in this genome)
Step 1: Phosphoenolpyruvate + D-Erythrose 4-phosphate => 2-Dehydro-3-deoxy-D-arabino-heptonate 7-phosphate. Phosphoenolpyruvate + D-Erythrose 4-phosphate + H2O <=> 2-Dehydro-3-deoxy-D-arabino-heptonate 7-phosphate + Orthophosphate (R01826, EC 2.5.1.54). Catalysed by 3-deoxy-7-phosphoheptulonate synthase: aroF (V8247_05295), aroF (V8247_05780).
Step 2: 2-Dehydro-3-deoxy-D-arabino-heptonate 7-phosphate => 3-Dehydroquinate. 2-Dehydro-3-deoxy-D-arabino-heptonate 7-phosphate <=> 3-Dehydroquinate + Orthophosphate (R03083, EC 4.2.3.4). Catalysed by 3-dehydroquinate synthase: aroB (V8247_05775).
Step 3: 3-Dehydroquinate <=> 3-Dehydroshikimate. Reaction R03084.
Step 4: 3-Dehydroshikimate <=> Shikimate. Reaction R02413.
Step 5: Shikimate => Shikimate 3-phosphate. Reaction R02412.
Step 6: Shikimate 3-phosphate <=> 5-O-(1-Carboxyvinyl)-3-phosphoshikimate. Phosphoenolpyruvate + Shikimate 3-phosphate <=> Orthophosphate + 5-O-(1-Carboxyvinyl)-3-phosphoshikimate (R03460, EC 2.5.1.19). Catalysed by 3-phosphoshikimate 1-carboxyvinyltransferase: aroA (V8247_05755).
Step 7: 5-O-(1-Carboxyvinyl)-3-phosphoshikimate => Chorismate. 5-O-(1-Carboxyvinyl)-3-phosphoshikimate <=> Chorismate + Orthophosphate (R01714, EC 4.2.3.5). Catalysed by chorismate synthase: aroC (V8247_05750).

Tryptophan biosynthesis, chorismate => tryptophan (module M00023, complete in this genome)
Step 1: Chorismate => Anthranilate. Chorismate + Ammonia <=> Anthranilate + Pyruvate + H2O (R00985, EC 4.1.3.27). Catalysed by anthranilate synthase component I: trpE (V8247_07090). Alternatively: Chorismate + L-Glutamine <=> Anthranilate + Pyruvate + L-Glutamate (R00986, EC 4.1.3.27). Catalysed by anthranilate synthase component I: trpE.
Step 2: Anthranilate <=> N-(5-Phospho-D-ribosyl)anthranilate. Reaction R01073.
Step 3: N-(5-Phospho-D-ribosyl)anthranilate <=> 1-(2-Carboxyphenylamino)-1-deoxy-D-ribulose 5-phosphate. Reaction R03509.
Step 4: 1-(2-Carboxyphenylamino)-1-deoxy-D-ribulose 5-phosphate <=> Indoleglycerol phosphate. 1-(2-Carboxyphenylamino)-1-deoxy-D-ribulose 5-phosphate <=> Indoleglycerol phosphate + CO2 + H2O (R03508, EC 4.1.1.48). Catalysed by indole-3-glycerol phosphate synthase: trpC (V8247_07105).
Step 5: Indoleglycerol phosphate <=> L-Tryptophan. L-Serine + Indoleglycerol phosphate <=> L-Tryptophan + D-Glyceraldehyde 3-phosphate + H2O (R02722, EC 4.2.1.20). Catalysed by tryptophan synthase alpha chain: trpA (V8247_07120); tryptophan synthase beta chain: trpB (V8247_07115); tryptophan synthase beta chain: V8247_08530.

Further reactions
- Chorismate <=> Prephenate (R01715, EC 5.4.99.5). Catalysed by chorismate mutase / prephenate dehydratase: pheA (V8247_05745).
- Prephenate => Phenylpyruvate. Prephenate <=> Phenylpyruvate + H2O + CO2 (R01373, EC 4.2.1.51). Catalysed by prephenate dehydratase: pheA (V8247_02720); chorismate mutase / prephenate dehydratase: pheA.
- Phenylpyruvate <=> L-Phenylalanine. L-Phenylalanine + 2-Oxoglutarate <=> Phenylpyruvate + L-Glutamate (R00694, EC 2.6.1.9). Catalysed by histidinol-phosphate aminotransferase: hisC (V8247_08495).
- 3-(4-Hydroxyphenyl)pyruvate <=> L-Tyrosine. L-Tyrosine + 2-Oxoglutarate <=> 3-(4-Hydroxyphenyl)pyruvate + L-Glutamate (R00734, EC 2.6.1.9). Catalysed by histidinol-phosphate aminotransferase: hisC.
- L-Arogenate => L-Phenylalanine. L-Arogenate <=> L-Phenylalanine + H2O + CO2 (R00691, EC 4.2.1.51). Catalysed by prephenate dehydratase: pheA; chorismate mutase / prephenate dehydratase: pheA.
- Indoleglycerol phosphate <=> Indole. Indoleglycerol phosphate <=> Indole + D-Glyceraldehyde 3-phosphate (R02340, EC 4.2.1.20). Catalysed by tryptophan synthase alpha chain: trpA; tryptophan synthase beta chain: trpB; tryptophan synthase beta chain: V8247_08530.
- Indole => L-Tryptophan. L-Serine + Indole <=> L-Tryptophan + H2O (R00674, EC 4.2.1.20). Catalysed by tryptophan synthase alpha chain: trpA; tryptophan synthase beta chain: trpB; tryptophan synthase beta chain: V8247_08530.

Modules complete in this genome
- Shikimate pathway, phosphoenolpyruvate + erythrose-4P => chorismate (M00022)
- Tryptophan biosynthesis, chorismate => tryptophan (M00023)
